IMP biosynthesis via de novo pathway in Olsenella uli DSM 7084

Class: Purine metabolism. Proteins placed by automatic annotation (unreviewed entries).

Sub-pathway: N(1)-(5-phospho-D-ribosyl)glycinamide from 5-phospho-alpha-D-ribose 1-diphosphate
Step 1 of 2: amidophosphoribosyltransferase (EC 2.4.2.14). Genes: purF (Olsu_0036, E1QXQ6)
  5-phospho-beta-D-ribosylamine + L-glutamate + diphosphate = 5-phospho-alpha-D-ribose 1-diphosphate + L-glutamine + H2O [RHEA:14905]
Step 2 of 2: phosphoribosylamine--glycine ligase (EC 6.3.4.13). Genes: purD (Olsu_0030, E1QXQ0)
  5-phospho-beta-D-ribosylamine + glycine + ATP = N(1)-(5-phospho-beta-D-ribosyl)glycinamide + ADP + phosphate + H(+) [RHEA:17453]

Sub-pathway: N(2)-formyl-N(1)-(5-phospho-D-ribosyl)glycinamide from N(1)-(5-phospho-D-ribosyl)glycinamide (10-formyl THF route)
Step 1 of 1: phosphoribosylglycinamide formyltransferase 1 (EC 2.1.2.2). Genes: purN (Olsu_0038, E1QXQ8)
  N(1)-(5-phospho-beta-D-ribosyl)glycinamide + (6R)-10-formyltetrahydrofolate = N(2)-formyl-N(1)-(5-phospho-beta-D-ribosyl)glycinamide + (6S)-5,6,7,8-tetrahydrofolate + H(+) [RHEA:15053]

Sub-pathway: 5-amino-1-(5-phospho-D-ribosyl)imidazole from N(2)-formyl-N(1)-(5-phospho-D-ribosyl)glycinamide
Step 2 of 2: phosphoribosylformylglycinamidine cyclo-ligase (EC 6.3.3.1). Genes: purM (Olsu_0037, E1QXQ7)
  2-formamido-N(1)-(5-O-phospho-beta-D-ribosyl)acetamidine + ATP = 5-amino-1-(5-phospho-beta-D-ribosyl)imidazole + ADP + phosphate + H(+) [RHEA:23032]

Sub-pathway: 5-amino-1-(5-phospho-D-ribosyl)imidazole-4-carboxylate from 5-amino-1-(5-phospho-D-ribosyl)imidazole (N5-CAIR route)
Step 2 of 2: 5-(carboxyamino)imidazole ribonucleotide mutase (EC 5.4.99.18). Genes: purE (Olsu_0034, E1QXQ4)
  5-carboxyamino-1-(5-phospho-D-ribosyl)imidazole + H(+) = 5-amino-1-(5-phospho-D-ribosyl)imidazole-4-carboxylate [RHEA:13193]

Sub-pathway: 5-amino-1-(5-phospho-D-ribosyl)imidazole-4-carboxamide from 5-amino-1-(5-phospho-D-ribosyl)imidazole-4-carboxylate
Step 1 of 2: phosphoribosylaminoimidazolesuccinocarboxamide synthase (EC 6.3.2.6). Genes: purC (Olsu_1760, E1QXJ5)
  5-amino-1-(5-phospho-D-ribosyl)imidazole-4-carboxylate + L-aspartate + ATP = (2S)-2-[5-amino-1-(5-phospho-beta-D-ribosyl)imidazole-4-carboxamido]succinate + ADP + phosphate + 2 H(+) [RHEA:22628]
Step 2 of 2: adenylosuccinate lyase (EC 4.3.2.2). Genes: Olsu_1764 (E1QXJ9)
  (2S)-2-[5-amino-1-(5-phospho-beta-D-ribosyl)imidazole-4-carboxamido]succinate = 5-amino-1-(5-phospho-beta-D-ribosyl)imidazole-4-carboxamide + fumarate [RHEA:23920]
  N(6)-(1,2-dicarboxyethyl)-AMP = fumarate + AMP [RHEA:16853]
